Fatty acid degradation - Candidatus Sulfuricurvum sp. RIFRC-1
KEGG pathway sulr00071
Organism: Candidatus Sulfuricurvum sp. RIFRC-1 (Prokaryotes > Bacteria > Campylobacterota > Sulfuricurvum)
Projected from a reference pathway through KEGG orthologs, so not all of it need apply to this organism.
Class: Metabolism > Lipid metabolism

Reactions
* Hexadecanoic acid <=> Palmitoyl-CoA. ATP + Hexadecanoic acid + CoA <=> AMP + Palmitoyl-CoA + Diphosphate (R01280, EC 6.2.1.3). Catalysed by long-chain-fatty-acid---CoA ligase: B649_01125.
* Acyl-carrier protein + Long-chain fatty acid <=> Long-chain acyl-[acyl-carrier protein]. ATP + Long-chain fatty acid + Acyl-carrier protein <=> AMP + Diphosphate + Long-chain acyl-[acyl-carrier protein] (R01406, EC 6.2.1.20). Catalysed by acyl-[acyl-carrier-protein]-phospholipid O-acyltransferase / long-chain-fatty-acid--[acyl-carrier-protein] ligase: B649_11460.

Modules complete in this genome
* beta-Oxidation, acyl-CoA synthesis (M00086)
